# Polyketide sugar unit biosynthesis - Klebsiella pasteurii
KEGG pathway kpas00523
Organism: Klebsiella pasteurii (Prokaryotes > Bacteria > Enterobacteria > Klebsiella)
Derived from the reference map by orthology, which does not show that the pathway is active here.
Class: Metabolism > Metabolism of terpenoids and polyketides

dTDP-L-Rha biosynthesis, Glc-1P => dTDP-L-Rha (module M00793, complete in this genome)
1. D-Glucose 1-phosphate => dTDP-glucose. dTTP + D-Glucose 1-phosphate <=> Diphosphate + dTDP-glucose (R02328, EC 2.7.7.24). Catalysed by glucose-1-phosphate thymidylyltransferase: rfbA (LUW96_25680).
2. dTDP-glucose => dTDP-4-oxo-6-deoxy-D-glucose. dTDP-glucose <=> dTDP-4-oxo-6-deoxy-D-glucose + H2O (R06513, EC 4.2.1.46). Catalysed by dTDP-glucose 4,6-dehydratase: rfbB (LUW96_25685).
3. dTDP-4-oxo-6-deoxy-D-glucose <=> dTDP-4-dehydro-beta-L-rhamnose (R06514, EC 5.1.3.13). Catalysed by dTDP-4-dehydrorhamnose 3,5-epimerase: rfbC (LUW96_25670).
4. dTDP-4-dehydro-beta-L-rhamnose => dTDP-L-rhamnose. dTDP-L-rhamnose + NADP+ <=> dTDP-4-dehydro-beta-L-rhamnose + NADPH + H+ (R02777, EC 1.1.1.133). Catalysed by dTDP-4-dehydrorhamnose reductase: rfbD (LUW96_25675).

Modules complete in this genome
- dTDP-L-Rha biosynthesis, Glc-1P => dTDP-L-Rha (M00793)
